AMP biosynthesis via de novo pathway in Pedobacter hartonius

Class: Purine metabolism. Proteins placed by automatic annotation (unreviewed entries).

Sub-pathway: AMP from IMP
Step 1 of 2: adenylosuccinate synthase (EC 6.3.4.4). Genes: purA (SAMN05443550_101677, A0A1H3XNN4)
  IMP + L-aspartate + GTP = N(6)-(1,2-dicarboxyethyl)-AMP + GDP + phosphate + 2 H(+) [RHEA:15753]
Step 2 of 2: adenylosuccinate lyase (EC 4.3.2.2). Genes: SAMN05443550_10461 (A0A1H4CII0)
  N(6)-(1,2-dicarboxyethyl)-AMP = fumarate + AMP [RHEA:16853]
  (2S)-2-[5-amino-1-(5-phospho-beta-D-ribosyl)imidazole-4-carboxamido]succinate = 5-amino-1-(5-phospho-beta-D-ribosyl)imidazole-4-carboxamide + fumarate [RHEA:23920]
